Riboflavin/FAD biosynthesis in Streptococcus pneumoniae TIGR4 ATCC BAA-334

Genome GCF_000006885.1 (Bacilli); 7 of 12 orthologous groups present.

- ribA, GTP cyclohydrolase II (COG0807; EC 3.5.4.25): SP_RS00875 (WP_001835921.1, 401 aa)
  GTP + 4 H2O = 2,5-diamino-6-hydroxy-4-(5-phosphoribosylamino)-pyrimidine + formate + 2 phosphate + 3 H(+)
- RibD1, Diaminohydroxyphosphoribosylaminopyrimidine deaminase (COG0117; EC 3.5.4.26): SP_RS00885 (WP_001284098.1, 366 aa)
  2,5-diamino-6-hydroxy-4-(5-phosphoribosylamino)-pyrimidine + H2O + H(+) = 5-amino-6-(5-phospho-D-ribosylamino)uracil + NH4(+)
- RibD2, 5-amino-6-(5-phosphoribosylamino)uracil reductase (COG1985; EC 1.1.1.193): SP_RS00885 (WP_001284098.1, 366 aa)
  5-amino-6-(5-phospho-D-ribitylamino)uracil + NADP(+) = 5-amino-6-(5-phospho-D-ribosylamino)uracil + NADPH + H(+)
- RibB, 3,4-dihydroxy-2-butanone 4-phosphate synthase (COG0108; EC 4.1.99.12): SP_RS00875 (WP_001835921.1, 401 aa)
  D-ribulose 5-phosphate = (2S)-2-hydroxy-3-oxobutyl phosphate + formate + H(+)
- RibE, 6,7-dimethyl-8-ribityllumazine synthase (COG0054; EC 2.5.1.78): SP_RS00870 (WP_001099502.1, 155 aa)
  (2S)-2-hydroxy-3-oxobutyl phosphate + 5-amino-6-(D-ribitylamino)uracil = 6,7-dimethyl-8-(1-D-ribityl)lumazine + phosphate + 2 H2O + H(+)
- RibC, Riboflavin synthase (COG0307; EC 2.5.1.9): SP_RS00880 (WP_000493842.1, 211 aa)
  2 6,7-dimethyl-8-(1-D-ribityl)lumazine + H(+) = 5-amino-6-(D-ribitylamino)uracil + riboflavin
- RibF1, FAD synthase (COG0196; EC 2.7.7.2): SP_RS05495 (WP_000587447.1, 305 aa)
  FMN + ATP + H(+) = FAD + diphosphate
Not found in this genome: gch3 (COG2429), ArfB (COG1402), RibCA (COG1731), RifK (COG1339), RibL (COG0615)
